MapMan bin: Vesicle trafficking > post-Golgi trafficking > clathrin coated vesicle (CCV) machinery > clathrin triskelion structure
Species: Musa acuminata
Database: MapMan bin assignment (PLAZA 5.0)
Identifier: 22.3.1.1
Parent bin: Vesicle trafficking > post-Golgi trafficking > clathrin coated vesicle (CCV) machinery
Child terms with annotated genes: Vesicle trafficking > post-Golgi trafficking > clathrin coated vesicle (CCV) machinery > clathrin triskelion structure > heavy chain (6); Vesicle trafficking > post-Golgi trafficking > clathrin coated vesicle (CCV) machinery > clathrin triskelion structure > light chain (9)

Vesicle trafficking > post-Golgi trafficking > clathrin coated vesicle (CCV) machinery > clathrin triskelion structure > heavy chain (6):
Ma04_g19320 Ma05_g14160 Ma04_g17320 Ma01_g22490 Ma05_g08200 Ma08_g14620

Vesicle trafficking > post-Golgi trafficking > clathrin coated vesicle (CCV) machinery > clathrin triskelion structure > light chain (9):
Ma01_g10910, Ma02_g20350, Ma03_g14770, Ma04_g32680, Ma05_g17040, Ma05_g23190, Ma08_g11030, Ma09_g24190, Ma11_g03930
